IL34
Organism: Bos taurus
Protein name: Interleukin-34

Receptors in cell-cell communication lists:
1. CSF1R: listed by ConnectomeDB2025; inferred from the human pair; PMID 18467591
2. PTPRZ1: listed by ConnectomeDB2025; inferred from the human pair; PMID 23744080